Enterobactin biosynthesis in Collimonas arenae

Class: Siderophore biosynthesis. Proteins placed by automatic annotation (unreviewed entries).

Member. Genes: CAter282_3066 (A0A127QL57)
  apo-[peptidyl-carrier protein] + CoA = holo-[peptidyl-carrier protein] + adenosine 3',5'-bisphosphate + H(+) [RHEA:46228]
  apo-[aryl-carrier protein] + CoA = holo-[aryl-carrier protein] + adenosine 3',5'-bisphosphate + H(+) [RHEA:48404]
Member. Genes: entD (LT85_3375, A0A0A1FCP5)
  apo-[aryl-carrier protein] + CoA = holo-[aryl-carrier protein] + adenosine 3',5'-bisphosphate + H(+) [RHEA:48404]
  apo-[peptidyl-carrier protein] + CoA = holo-[peptidyl-carrier protein] + adenosine 3',5'-bisphosphate + H(+) [RHEA:46228]
